Nicotinate and nicotinamide metabolism - Nakamurella antarctica
KEGG pathway nak00760
Organism: Nakamurella antarctica (Prokaryotes > Bacteria > Actinomycetota > Nakamurella)
Projected from a reference pathway through KEGG orthologs, so not all of it need apply to this organism.
Only part of this genome's gene assignments is listed here.
Class: Metabolism > Metabolism of cofactors and vitamins

## Reactions
- Nicotinate D-ribonucleotide <=> Deamino-NAD+. ATP + Nicotinate D-ribonucleotide <=> Diphosphate + Deamino-NAD+ (R03005, EC 2.7.7.18). Catalysed by nicotinate-nucleotide adenylyltransferase: EH165_10180.
- Deamino-NAD+ => NAD+. ATP + Deamino-NAD+ + L-Glutamine + H2O <=> AMP + Diphosphate + NAD+ + L-Glutamate (R00257, EC 6.3.5.1). Catalysed by NAD+ synthase (glutamine-hydrolysing): EH165_08775.
- Succinate semialdehyde => Succinate. Succinate semialdehyde + NAD+ + H2O <=> Succinate + NADH + H+ (R00713, EC 1.2.1.16). Catalysed by succinate-semialdehyde dehydrogenase / glutarate-semialdehyde dehydrogenase: EH165_02695.
- Succinate semialdehyde => Succinate. Succinate semialdehyde + NADP+ + H2O <=> Succinate + NADPH + H+ (R00714, EC 1.2.1.16, 1.2.1.79). Catalysed by succinate-semialdehyde dehydrogenase / glutarate-semialdehyde dehydrogenase: EH165_02695.
- Nicotinate D-ribonucleotide <=> Nicotinate. Nicotinate D-ribonucleotide + Diphosphate + ADP + Orthophosphate <=> Nicotinate + 5-Phospho-alpha-D-ribose 1-diphosphate + ATP + H2O + H+ (R01724, EC 6.3.4.21). Catalysed by nicotinate phosphoribosyltransferase: EH165_09540.
- Nicotinate D-ribonucleotide => Nicotinate D-ribonucleoside. Nicotinate D-ribonucleotide + H2O <=> Nicotinate D-ribonucleoside + Orthophosphate (R03346, EC 3.1.3.5). Catalysed by 5'-nucleotidase: EH165_13650.
- Nicotinate D-ribonucleoside <=> Nicotinate. Nicotinate D-ribonucleoside + Orthophosphate <=> Nicotinate + alpha-D-Ribose 1-phosphate + H+ (R02295, EC 2.4.2.1). Catalysed by purine-nucleoside phosphorylase: EH165_10910; purine-nucleoside phosphorylase: deoD (EH165_04485).
- Deamino-NAD+ => Nicotinate D-ribonucleotide. Deamino-NAD+ + H2O <=> AMP + Nicotinate D-ribonucleotide (R03004, EC 3.6.1.22). Catalysed by NAD+ diphosphatase: EH165_09915.
- Nicotinamide => Nicotinate. Nicotinamide + H2O <=> Nicotinate + Ammonia (R01268, EC 3.5.1.19). Catalysed by nicotinamidase/pyrazinamidase: EH165_09545.
- NAD+ => Nicotinamide D-ribonucleotide. NAD+ + H2O <=> AMP + Nicotinamide D-ribonucleotide (R00103, EC 3.6.1.22). Catalysed by NAD+ diphosphatase: EH165_09915.
- Nicotinamide D-ribonucleotide <=> NAD+. ATP + Nicotinamide D-ribonucleotide <=> Diphosphate + NAD+ (R00137, EC 2.7.7.18). Catalysed by nicotinate-nucleotide adenylyltransferase: EH165_10180.
- NAD+ => NADP+. ATP + NAD+ <=> ADP + NADP+ (R00104, EC 2.7.1.23). Catalysed by NAD+ kinase: EH165_04845.
- Nicotinamide D-ribonucleotide => Nicotinate D-ribonucleotide. Nicotinamide D-ribonucleotide + H2O <=> Nicotinate D-ribonucleotide + Ammonia (R02322, EC 3.5.1.42). Catalysed by nicotinamide-nucleotide amidase: EH165_07115.
- Nicotinamide D-ribonucleotide => Nicotinamide-beta-riboside. Nicotinamide D-ribonucleotide + H2O <=> Nicotinamide-beta-riboside + Orthophosphate (R02323, EC 3.1.3.5). Catalysed by 5'-nucleotidase: EH165_13650.
- Nicotinamide-beta-riboside <=> Nicotinamide. Nicotinamide-beta-riboside + Orthophosphate <=> Nicotinamide + alpha-D-Ribose 1-phosphate (R02294, EC 2.4.2.1). Catalysed by purine-nucleoside phosphorylase: EH165_10910; purine-nucleoside phosphorylase: deoD.
